Other types of O-glycan biosynthesis - Alloactinosynnema sp. L-07
KEGG pathway alo00514
Organism: Alloactinosynnema sp. L-07 (Prokaryotes > Bacteria > Actinomycetota > Alloactinosynnema)
Derived from the reference map by orthology, which does not show that the pathway is active here.
Class: Metabolism > Glycan biosynthesis and metabolism

O-linked glycosylation is the attachment of monosaccharides to the hydroxyl groups of amino acids, mostly serine and threonine, and is found in eukaryotes, archaea and bacteria. O-glycans exhibit diverse types of modifications where the innermost monosaccharide is N-acetylgalactosamine (map00512), mannose in mammals (map00515), and others (this map) including N-acetylglucosamine, fucose, glucose, galactose, mannose in yeast and arabinose in plants.

## Reactions
- Dolichyl phosphate D-mannose + [Protein]-L-serine <=> Dolichyl phosphate + G13027 (R07620, EC 2.4.1.109). Catalysed by dolichyl-phosphate-mannose-protein mannosyltransferase: CRK61475.
